EMBL GEMs Streptomyces xiamenensis 318: Pyruvate metabolism
Organism: Streptomyces xiamenensis 318
9 reactions and 9 genes.
The model file names no subsystems; reactions are grouped by the subsystem or pathway that their identifiers have in BiGG, VMH, KEGG or MetaCyc, so a group may be only a fragment of its pathway.

reaction | equation | compartment | EC | gene rule | PMID
ACKr: Acetate kinase | Acetate + ATP <-> Acetyl phosphate + ADP | cytosol | 2.7.2.15 | SXIM_RS20960 | -
PTAr: Phosphotransacetylase | Acetyl-CoA + Phosphate <-> Acetyl phosphate + CoA | cytosol | 2.3.1.8 | pta | -
ACS: Acetyl-CoA synthetase | Acetate + ATP + CoA -> Acetyl-CoA + AMP + Diphosphate | cytosol | 6.2.1.1 | acs or SXIM_RS01505 | -
LALDO: D-Lactaldehyde NAD+ oxidoreductase (glutathione-formylating) | Reduced glutathione + D-Lactaldehyde + NAD+ <-> H+ + (R)-S-Lactoylglutathione + NADH | cytosol | - | SXIM_RS21440 | -
LDH_D: D-lactate dehydrogenase | D-Lactate + NAD+ <-> H+ + NADH + Pyruvate | cytosol | 1.1.1.28 | SXIM_RS27030 | -
POX2: Pyruvate Oxidase (2) | H+ + H2O + 1.5 O2 + Phosphate + Pyruvate -> Acetyl phosphate + CO2 + 2 Hydrogen peroxide | cytosol | - | SXIM_RS03210 | -
PYRDC: Pyruvate decarboxylase | H+ + Pyruvate -> Acetaldehyde + CO2 | cytosol | 4.1.1.1 | SXIM_RS06615 | -
ALCD2ir: Alcohol dehydrogenase  reverse rxn  acetaldehyde   ethanol | Acetaldehyde + H+ + NADH -> Ethanol + NAD+ | cytosol | 1.1.1.71 | SXIM_RS04530 | -
ALCD2x: Alcohol dehydrogenase (ethanol) | Ethanol + NAD+ <-> Acetaldehyde + H+ + NADH | cytosol | 1.1.1.71 | SXIM_RS21440 or SXIM_RS04530 | -